Organism: Cardamine hirsuta
Source: MapMan bin assignment (PLAZA 5.0)

Genes assigned to this bin (3):
- CARHR098190
- CARHR022550
- CARHR034660

MapMan bin: Vesicle trafficking > Golgi-ER retrograde trafficking > protein cargo receptor activities > cargo receptor (ERV-A)
Identifier: 22.2.2.1
Parent bin: Vesicle trafficking > Golgi-ER retrograde trafficking > protein cargo receptor activities
